Fructose and mannose metabolism - Candidatus Ponderosibacter sp. Uisw_141_02
KEGG pathway pond00051
Organism: Candidatus Ponderosibacter sp. Uisw_141_02 (Prokaryotes > Bacteria > Alphaproteobacteria > Ponderosibacter)
The steps and any description are KEGG's general ones. This genome's genes are matched to them by orthology.
Only part of this genome's gene assignments is listed here.
Class: Metabolism > Carbohydrate metabolism

[Reactions]
  D-Fructose 1,6-bisphosphate <=> D-Glyceraldehyde 3-phosphate. D-Fructose 1,6-bisphosphate <=> Glycerone phosphate + D-Glyceraldehyde 3-phosphate (R01068, EC 4.1.2.13). Catalysed by fructose-bisphosphate aldolase, class II: fba (ABXT40_00745).
  D-Glyceraldehyde 3-phosphate <=> Glycerone phosphate (R01015, EC 5.3.1.1). Catalysed by triosephosphate isomerase (TIM): tpiA (ABXT40_04995).
  D-Fructose 1-phosphate <=> Glycerone phosphate + D-Glyceraldehyde (R02568, EC 4.1.2.13). Catalysed by fructose-bisphosphate aldolase, class II: fba.
  D-Allose 6-phosphate <=> D-Allulose 6-phosphate (R09030, EC 5.3.1.6). Catalysed by ribose 5-phosphate isomerase B: rpiB (ABXT40_04640).
